MapMan bin: RNA biosynthesis > organelle machinery > RNA polymerase activities > plastid-encoded RNA polymerase (PEP) complex > regulatory co-factor components > component TAC5
Species: Marchantia polymorpha
Database: MapMan bin assignment (PLAZA 5.0)
Identifier: 15.6.1.2.3.1
Parent bin: RNA biosynthesis > organelle machinery > RNA polymerase activities > plastid-encoded RNA polymerase (PEP) complex > regulatory co-factor components

Genes assigned to this bin (1):
- Mapoly0004s0042
